L-leucine biosynthesis in Arenimonas composti TR7-09 = DSM 18010

Class: Amino-acid biosynthesis. Proteins placed by automatic annotation (unreviewed entries).

Sub-pathway: L-leucine from 3-methyl-2-oxobutanoate
Step 4 of 4: branched-chain-amino-acid transaminase (EC 2.6.1.42). Genes: ilvE (P873_11135, A0A091BY95)
  L-leucine + 2-oxoglutarate = 4-methyl-2-oxopentanoate + L-glutamate [RHEA:18321]
  L-isoleucine + 2-oxoglutarate = (S)-3-methyl-2-oxopentanoate + L-glutamate [RHEA:24801]
  L-valine + 2-oxoglutarate = 3-methyl-2-oxobutanoate + L-glutamate [RHEA:24813]
